Nucleotide metabolism > purines > catabolism
Lupinus albus, MapMan bin assignment (PLAZA 5.0)

Identifier: 6.1.5
Parent bin: Nucleotide metabolism > purines
Child terms with annotated genes: Nucleotide metabolism > purines > catabolism > 5'-nucleotidase (2); Nucleotide metabolism > purines > catabolism > ureidoglycolate amidohydrolase (2); Nucleotide metabolism > purines > catabolism > guanosine deaminase (GSDA) (2); Nucleotide metabolism > purines > catabolism > NSH1-NSH2 nucleoside hydrolase heterodimer (3); Nucleotide metabolism > purines > catabolism > xanthine dehydrogenase (XDH) (1); Nucleotide metabolism > purines > catabolism > urate oxidase (UOX) (1); Nucleotide metabolism > purines > catabolism > S-allantoin synthase (TTL) (1); Nucleotide metabolism > purines > catabolism > allantoinase (1); Nucleotide metabolism > purines > catabolism > allantoate amidohydrolase (AAH) (2); Nucleotide metabolism > purines > catabolism > ureidoglycine aminohydrolase (1)

Nucleotide metabolism > purines > catabolism > 5'-nucleotidase (2):
Lalb_Chr08g0245871 Lalb_Chr11g0062311

Nucleotide metabolism > purines > catabolism > ureidoglycolate amidohydrolase (2):
- Lalb_Chr21g0312281
- Lalb_Chr06g0169281

Nucleotide metabolism > purines > catabolism > guanosine deaminase (GSDA) (2):
Lalb_Chr13g0299041, Lalb_Chr12g0200521

Nucleotide metabolism > purines > catabolism > NSH1-NSH2 nucleoside hydrolase heterodimer (3):
- Lalb_Chr01g0018241
- Lalb_Chr04g0259061
- Lalb_Chr20g0112031

Nucleotide metabolism > purines > catabolism > xanthine dehydrogenase (XDH) (1):
Lalb_Chr24g0397071

Nucleotide metabolism > purines > catabolism > urate oxidase (UOX) (1):
Lalb_Chr19g0128951

Nucleotide metabolism > purines > catabolism > S-allantoin synthase (TTL) (1):
Lalb_Chr07g0194551

Nucleotide metabolism > purines > catabolism > allantoinase (1):
Lalb_Chr15g0089871

Nucleotide metabolism > purines > catabolism > allantoate amidohydrolase (AAH) (2):
- Lalb_Chr15g0083721
- Lalb_Chr18g0052051

Nucleotide metabolism > purines > catabolism > ureidoglycine aminohydrolase (1):
- Lalb_Chr09g0329771
